Glycine, serine and threonine metabolism - Acidithiobacillus sulfuriphilus
KEGG pathway asuu00260
Organism: Acidithiobacillus sulfuriphilus (Prokaryotes > Bacteria > other Pseudomonadota > Acidithiobacillus)
Projected from a reference pathway through KEGG orthologs, so not all of it need apply to this organism.
Only part of this genome's gene assignments is listed here.
Class: Metabolism > Amino acid metabolism

Serine biosynthesis, glycerate-3P => serine (module M00020, partly present)
1) 3-Phospho-D-glycerate <=> 3-Phosphonooxypyruvate. Reaction R01513.
2) 3-Phosphonooxypyruvate <=> O-Phospho-L-serine. O-Phospho-L-serine + 2-Oxoglutarate <=> 3-Phosphonooxypyruvate + L-Glutamate (R04173, EC 2.6.1.52). Catalysed by phosphoserine aminotransferase: serC (EC580_009520).
3) O-Phospho-L-serine => L-Serine. O-Phospho-L-serine + H2O <=> L-Serine + Orthophosphate (R00582, EC 3.1.3.3). Catalysed by phosphoserine phosphatase: serB (EC580_010050).

Further reactions
* O-Phospho-L-homoserine => L-Threonine. O-Phospho-L-homoserine + H2O <=> L-Threonine + Orthophosphate (R01466, EC 4.2.3.1). Catalysed by threonine synthase: thrC (EC580_012040).
* Glycine <=> L-Serine. 5,10-Methylenetetrahydrofolate + Glycine + H2O <=> Tetrahydrofolate + L-Serine (R00945, EC 2.1.2.1). Catalysed by glycine hydroxymethyltransferase: glyA (EC580_003770).
* L-Serine => Pyruvate. L-Serine <=> Pyruvate + Ammonia (R00220, EC 4.3.1.19). Catalysed by threonine dehydratase: ilvA (EC580_008655).
* [Protein]-S8-aminomethyldihydrolipoyllysine + Tetrahydrofolate <=> Dihydrolipoylprotein + 5,10-Methylenetetrahydrofolate + Ammonia (R04125, EC 2.1.2.10). Catalysed by glycine cleavage system T protein (aminomethyltransferase): gcvT (EC580_005280).
* L-Threonine => 2-Oxobutanoate. L-Threonine <=> 2-Oxobutanoate + Ammonia (R00996, EC 4.3.1.19). Catalysed by threonine dehydratase: ilvA.
* L-Serine => L-Tryptophan. L-Serine + Indoleglycerol phosphate <=> L-Tryptophan + D-Glyceraldehyde 3-phosphate + H2O (R02722, EC 4.2.1.20). Catalysed by tryptophan synthase alpha chain: trpA (EC580_007395).
* 2-Phospho-D-glycerate <=> 3-Phospho-D-glycerate (R01518, EC 5.4.2.12). Catalysed by 2,3-bisphosphoglycerate-independent phosphoglycerate mutase: gpmI (EC580_006305), gpmI (EC580_011890).
